Carbohydrate-active enzymes of one genome, by CAZy family (locus or protein name [GenBank protein]).
Glycoside Hydrolases (GH) in 9 proteins; GlycosylTransferases (GT) in 27 proteins; Carbohydrate Esterases (CE) in 2 proteins; Carbohydrate-Binding Modules (CBM) in 6 proteins

GH3
  NCTC12227_01209 (NagZ) [VEJ21471.1]
GH20
  NCTC12227_02031 (StrH) [VEJ22244.1]
GH23
  NCTC12227_01656 (SlT) [VEJ21889.1]
  NCTC12227_00570 [VEJ20850.1]
GH23+CBM50+CBM50+CBM50
  NCTC12227_00868 (MltD) [VEJ21142.1]
GH102
  NCTC12227_02011 (MltA) [VEJ22225.1]
GH103
  NCTC12227_00597 (MltB) [VEJ20876.1]
GHnc
  NCTC12227_01918 [VEJ22139.1]
GT2
  NCTC12227_00880 [VEJ21154.1]
  NCTC12227_00036 (Hyad_1) [VEJ20335.1]
  NCTC12227_00039 (Hyad_2) [VEJ20338.1]
  NCTC12227_00142 (PgaC) [VEJ20436.1]
GT2+GT2
  NCTC12227_01030 (LgtF) [VEJ21303.1]
GT4
  NCTC12227_01557 (MfpsA) [VEJ21797.1]
  NCTC12227_01678 (PimB) [VEJ21911.1]
  NCTC12227_01679 [VEJ21912.1]
  NCTC12227_01553 [VEJ21793.1]
  NCTC12227_01676 (PimA) [VEJ21909.1]
GT8
  NCTC12227_01554 (LgtC) [VEJ21794.1]
GT9
  NCTC12227_02138 (RfaQ) [VEJ22349.1]
  NCTC12227_01087 (RfaF) [VEJ21357.1]
  NCTC12227_02004 (RfaC) [VEJ22218.1]
GT19
  NCTC12227_02052 (LpxB) [VEJ22265.1]
GT25
  NCTC12227_01551 (Lgtb_1) (fragment) [VEJ21791.1]
  NCTC12227_01552 (Lgtb_2) [VEJ21792.1]
GT28
  NCTC12227_02082 (MurG) [VEJ22293.1]
GT30
  NCTC12227_02100 (WaaA) [VEJ22311.1]
GT45
  NCTC12227_00038 (fragment) [VEJ20337.1]
GT51
  NCTC12227_00059 (MtgA) [VEJ20358.1]
  NCTC12227_00067 (MrcA) [VEJ20366.1]
GT104
  NCTC12227_00829 [VEJ21104.1]
GT107+GT107
  NCTC12227_00035 (Lipa_1) [VEJ20334.1]
GT119
  NCTC12227_02081 (FtsW) [VEJ22292.1]
  NCTC12227_00866 (MrdB) [VEJ21140.1]
GTnc
  NCTC12227_01555 [VEJ21795.1]
CE4+GH153
  NCTC12227_00141 (PgaB) [VEJ20435.1]
CE11
  NCTC12227_01980 (LpxC) [VEJ22196.1]
CBM13
  NCTC12227_00951 [VEJ21225.1]
CBM50
  NCTC12227_01264 (Nlpd_2) [VEJ21522.1]
  NCTC12227_01221 (YgaU) [VEJ21483.1]
  NCTC12227_01886 [VEJ22109.1]
  NCTC12227_00557 (Nlpd_1) [VEJ20842.1]

This is Neisseria animaloris NCTC12227.